Organism: Nakamurella antarctica. Proteins placed by automatic annotation (unreviewed entries).

Member: UDP-glucose 4-epimerase (EC 5.1.3.2). Genes: galE (EH165_14510, A0A3G8ZP99)
  UDP-alpha-D-glucose = UDP-alpha-D-galactose [RHEA:22168]
Other members. Genes: galT (EH165_14505, A0A3G9A1M0)

Pathway: galactose metabolism (carbohydrate metabolism) in Nakamurella antarctica.
